Organism: Thielaviopsis punctulata. Proteins placed by automatic annotation (unreviewed entries).

Sub-pathway: CO(2) and NH(3) from urea (urease route)
Step 1 of 1: urease (EC 3.5.1.5). Genes: TD95_002992 (A0A0F4ZH91)
  urea + 2 H2O + H(+) = hydrogencarbonate + 2 NH4(+) [RHEA:20557]

Pathway: urea degradation (nitrogen metabolism) in Thielaviopsis punctulata.
